Pathway: Viral life cycle - HIV-1 - Acutalibacter muris
KEGG pathway amur03250
Organism: Acutalibacter muris (Prokaryotes > Bacteria > Clostridia > Acutalibacter)
Projected from a reference pathway through KEGG orthologs, so not all of it need apply to this organism.
Class: Genetic Information Processing > Information processing in viruses

Genes:
- ADH66_04945: hypothetical protein [K03767; EC 5.2.1.8]
